One subsystem of KBase model GCF_000016665.1, a genome-scale metabolic model of Roseiflexus sp. RS-1: 12 reactions and 17 genes.
The model file names no subsystems; reactions are grouped by the subsystem or pathway that their identifiers have in BiGG, VMH, KEGG or MetaCyc, so a group may be only a fragment of its pathway.

- UDP-glucose + Sulfite <=> H2O + UDP-6-sulfoquinovose in the cytosol. UDP-6-sulfo-6-deoxyglucose sulfohydrolase (EC 3.13.1.1), encoded by ROSERS_RS04470. KEGG R05775.
- NADP + UDP-MurNAc <=> NADPH + H+ + UDP-N-acetylglucosamine enolpyruvate in the cytosol. UDP-N-acetylmuramate:NADP+ oxidoreductase (EC 1.1.1.158, 1.3.1.98), encoded by ROSERS_RS19550. KEGG R03192.
- UDP-N-acetylglucosamine + Phosphoenolpyruvate <=> Phosphate + UDP-N-acetylglucosamine enolpyruvate in the cytosol. Phosphoenolpyruvate:UDP-N-acetyl-D-glucosamine 1-carboxyvinyl-transferase (EC 2.5.1.7), encoded by ROSERS_RS01090. KEGG R00660.
- H2O + Chitobiose => 2 N-Acetyl-D-glucosamine in the cytosol. chitobiose N-acetylglucosaminohydrolase (EC 3.2.1.52), encoded by ROSERS_RS18635. KEGG R00022.
- N-Acetyl-D-glucosamine <=> N-Acetyl-D-mannosamine in the cytosol. N-acetyl-D-glucosamine 2-epimerase (EC 2.7.1.59, 5.1.3.8), encoded by ROSERS_RS10235. KEGG R01207.
- Acetyl-CoA + D-Glucosamine1-phosphate => CoA + H+ + N-Acetyl-D-glucosamine1-phosphate in the cytosol. Acetyl-CoA:D-glucosamine-1-phosphate N-acetyltransferase (EC 2.3.1.157), encoded by ROSERS_RS22615. KEGG R05332.
- UTP + N-Acetyl-D-glucosamine1-phosphate <=> PPi + UDP-N-acetylglucosamine in the cytosol. UTP:N-acetyl-alpha-D-glucosamine-1-phosphate uridylyltransferase (EC 2.7.7.23), encoded by ROSERS_RS22615. KEGG R00416.
- H2O + UDP-N-acetylglucosamine => UDP + N-Acetyl-D-mannosamine in the cytosol. UDP-N-acetyl-D-glucosamine 2-epimerase (EC 3.2.1.183, 5.1.3.14), encoded by ROSERS_RS05825 and ROSERS_RS22780. KEGG R00414.
- UDP-N-acetylglucosamine <=> UDP-N-acetyl-D-galactosamine in the cytosol. UDP-N-acetyl-D-glucosamine 4-epimerase (EC 5.1.3.2, 5.1.3.7), encoded by ROSERS_RS00660 and ROSERS_RS12325 and ROSERS_RS21025 and ROSERS_RS12385 and ROSERS_RS01860 and ROSERS_RS19930 and ROSERS_RS07800. KEGG R00418.
- UDP-N-acetylglucosamine <=> UDP-N-acetyl-D-mannosamine in the cytosol. UDP-N-acetyl-D-glucosamine 2-epimerase (EC 5.1.3.14), encoded by ROSERS_RS05825 and ROSERS_RS22780. KEGG R00420.
- D-Glucosamine1-phosphate <=> D-Glucosamine phosphate in the cytosol. D-Glucosamine 1-phosphate 1,6-phosphomutase (EC 5.4.2.10), encoded by ROSERS_RS13665. KEGG R02060.
- H2O + D-Glucosamine phosphate => NH3 + D-fructose-6-phosphate in the cytosol. D-glucosamine-6-phosphate aminohydrolase (ketol isomerizing) (EC 3.5.99.6), encoded by ROSERS_RS12235. KEGG R00765.

Subsystem: Amino sugar and nucleotide sugar metabolism